Organism: Amborella trichopoda
Source: AmborellaCyc enzyme list, placed on PMN pathways by enzyme name (computationally predicted pathway/genome database)

Reaction steps:
1. 2 L-arginine + 3 NADPH + H+ + 4 dioxygen => 2 L-citrulline + 2 nitric oxide + 3 NADP+ + 4 H2O (EC 1.14.13.39)
   enzyme: nitric oxide synthase, encoded by V1.0_SCAFFOLD00064.82, V1.0_SCAFFOLD00106.109, V1.0_SCAFFOLD00147.41, V1.0_SCAFFOLD00032.29, V1.0_SCAFFOLD00006.9, V1.0_SCAFFOLD00003.397
   follows step 3
2. L-aspartate + L-citrulline + ATP => H+ + L-arginino-succinate + diphosphate + AMP (EC 6.3.4.5)
   enzyme: argininosuccinate synthase, encoded by V1.0_SCAFFOLD00088.82
3. L-arginino-succinate => L-arginine + fumarate (EC 4.3.2.1)
   enzyme: argininosuccinate lyase, encoded by V1.0_SCAFFOLD00033.238

Genes (8): V1.0_SCAFFOLD00064.82, V1.0_SCAFFOLD00106.109, V1.0_SCAFFOLD00147.41, V1.0_SCAFFOLD00032.29, V1.0_SCAFFOLD00006.9, V1.0_SCAFFOLD00003.397, V1.0_SCAFFOLD00088.82, V1.0_SCAFFOLD00033.238

This is the pathway nitric oxide biosynthesis II (mammals)

Identifier: PWY-4983
Synonyms: L-citrulline-NO cycle; L-citrulline-nitric oxide cycle
Pathway class: L-arginine Degradation; Nitric Oxide Biosynthesis; L-arginine Biosynthesis
Evidence in the reference record: computational

Summary (from the reference record of this pathway):
General background: The metabolism of L-arginine comprises various pathways that overlap and interconnect with each other such as the arginine biosynthesis II (acetyl cycle), urea cycle and the citrulline-nitric oxide cycle (this pathway). Nitric oxide (NO), the main product of this cycle, has been established for some time as a unique type of biological messenger in animal cells [PMID 17513437]. Moreover, also plants have been shown to produce NO in a variety of biochemical and chemical processes. NO has been reported to play an important role in signal transduction pathways and is included in such vital physiological responses as modulation of hormonal, wounding and defense responses, and regulation of cell death [PMID 11286923] [PMID 15231269]. About the pathway: The biosynthesis of NO in both plants and animals is primarily catalyzed by nitric oxide synthase (NOS). The debate whether or not NOS exists and operates in plants is ongoing. However, a nitric oxide synthase (AtNOS1) producing NO while converting L-arginine to citrulline has been identified and partially characterized in Arabidopsis thaliana [PMID 14526079]. Nevertheless, the controversies about the enzyme [PMID 17030145] demands further investigation to shed light on biosynthesis and regulation of NO production in plants. Argininosuccinate synthetase (ASS, EC 6.3.4.5) catalyses the condensation of citrulline and aspartate to form argininosuccinate, the immediate precursor of arginine. This enzyme has not yet been identified in Arabidopsis thaliana but the presence of argininosuccinate in Arabidopsis substantiates the existence of the reaction. The final step, the reversible conversion of argininosuccinate to arginate and fumarate catalyzed by the argininosuccinate lyase has been demonstrated in Arabidopsis; the enzyme was partially purified and characterized from Arabidopsis leaves [PMID 17651442]. This enzyme, together with argininosuccinate synthetase is also constituent of the arginine biosynthesis and the urea cycle indicating the complex regulation of these pathways in plants.
